B9d2
Organism: Mus musculus (translated from human by orthology)
Evidence: text mining, prediction, high-throughput screens or automatic expansion of pathway diagrams; not curated as such by hand
Identifier: Q3UK10
Protein name: B9 domain-containing protein 2

Text-mined or predicted regulation:
1. Transcription factors without a cited paper, each regulates transcription of B9d2: E2f1, Stat1 [PAZAR, DoRothEA confidence D]; E2f4 [ARACNe-GTEx, PAZAR, DoRothEA confidence D]; Gata2, Yy1 [ENCODE-proximal]; Znf592 [ReMap, DoRothEA confidence D]